A KEGG organism pathway
Organism: Bacillus licheniformis ATCC 14580 (Prokaryotes > Bacteria > Bacilli > Bacillus)
The steps and any description are KEGG's general ones. This genome's genes are matched to them by orthology.

## Reactions
L-Tyrosine => L-Tyrosyl-tRNA(Tyr). ATP + L-Tyrosine + tRNA(Tyr) <=> AMP + Diphosphate + L-Tyrosyl-tRNA(Tyr) (R02918, EC 6.1.1.1). Catalysed by tyrosyl-tRNA synthetase: tyrS (BL00439), tyrZ (BL00484).
L-Alanine => L-Alanyl-tRNA. ATP + L-Alanine + tRNA(Ala) <=> AMP + Diphosphate + L-Alanyl-tRNA (R03038, EC 6.1.1.7). Catalysed by alanyl-tRNA synthetase: alaS (BL02033), BL02070.
L-Arginine => L-Arginyl-tRNA(Arg). ATP + L-Arginine + tRNA(Arg) <=> AMP + Diphosphate + L-Arginyl-tRNA(Arg) (R03646, EC 6.1.1.19). Catalysed by arginyl-tRNA synthetase: argS (BL03923).
L-Asparagine => L-Asparaginyl-tRNA(Asn). ATP + L-Asparagine + tRNA(Asn) <=> AMP + Diphosphate + L-Asparaginyl-tRNA(Asn) (R03648, EC 6.1.1.22). Catalysed by asparaginyl-tRNA synthetase: asnS (BL02745).
L-Asparaginyl-tRNA(Asn) => L-Aspartyl-tRNA(Asn). L-Asparaginyl-tRNA(Asn) + L-Glutamate + Orthophosphate + ADP <=> L-Aspartyl-tRNA(Asn) + L-Glutamine + ATP + H2O (R04212, EC 6.3.5.6). Catalysed by aspartyl-tRNA(Asn)/glutamyl-tRNA(Gln) amidotransferase subunit A: gatA (BL00601); aspartyl-tRNA(Asn)/glutamyl-tRNA(Gln) amidotransferase subunit B: gatB (BL00602); aspartyl-tRNA(Asn)/glutamyl-tRNA(Gln) amidotransferase subunit C: gatC (BL00600).
L-Cysteine => L-Cysteinyl-tRNA(Cys). ATP + L-Cysteine + tRNA(Cys) <=> AMP + Diphosphate + L-Cysteinyl-tRNA(Cys) (R03650, EC 6.1.1.16). Catalysed by cysteinyl-tRNA synthetase: cysS (BL03269).
L-Glutamate => L-Glutamyl-tRNA(Gln). ATP + L-Glutamate + tRNA(Gln) <=> AMP + Diphosphate + L-Glutamyl-tRNA(Gln) (R03651, EC 6.1.1.24). Catalysed by nondiscriminating glutamyl-tRNA synthetase: gltX (BL03267).
Glutaminyl-tRNA => L-Glutamyl-tRNA(Gln). Glutaminyl-tRNA + L-Glutamate + Orthophosphate + ADP <=> L-Glutamyl-tRNA(Gln) + L-Glutamine + ATP + H2O (R03905, EC 6.3.5.7). Catalysed by aspartyl-tRNA(Asn)/glutamyl-tRNA(Gln) amidotransferase subunit A: gatA; aspartyl-tRNA(Asn)/glutamyl-tRNA(Gln) amidotransferase subunit B: gatB; aspartyl-tRNA(Asn)/glutamyl-tRNA(Gln) amidotransferase subunit C: gatC.
Glycine => Glycyl-tRNA(Gly). ATP + Glycine + tRNA(Gly) <=> AMP + Diphosphate + Glycyl-tRNA(Gly) (R03654, EC 6.1.1.14). Catalysed by glycyl-tRNA synthetase alpha chain: glyQ (BL03676); glycyl-tRNA synthetase beta chain: glyS (BL03677).
L-Histidine => L-Histidyl-tRNA(His). ATP + L-Histidine + tRNA(His) <=> AMP + Diphosphate + L-Histidyl-tRNA(His) (R03655, EC 6.1.1.21). Catalysed by histidyl-tRNA synthetase: hisS (BL01122).
L-Isoleucine => L-Isoleucyl-tRNA(Ile). ATP + L-Isoleucine + tRNA(Ile) <=> AMP + Diphosphate + L-Isoleucyl-tRNA(Ile) (R03656, EC 6.1.1.5). Catalysed by isoleucyl-tRNA synthetase: ileS (BL02267).
L-Leucine => L-Leucyl-tRNA. ATP + L-Leucine + tRNA(Leu) <=> AMP + Diphosphate + L-Leucyl-tRNA (R03657, EC 6.1.1.4). Catalysed by leucyl-tRNA synthetase: leuS (BL00016).
L-Lysine => L-Lysyl-tRNA. ATP + L-Lysine + tRNA(Lys) <=> AMP + Diphosphate + L-Lysyl-tRNA (R03658, EC 6.1.1.6). Catalysed by lysyl-tRNA synthetase, class II: lysS (BL03312).
L-Methionine => L-Methionyl-tRNA. ATP + L-Methionine + tRNA(Met) <=> AMP + Diphosphate + L-Methionyl-tRNA (R03659, EC 6.1.1.10). Catalysed by methionyl-tRNA synthetase: metS (BL00533).
L-Methionyl-tRNA + 10-Formyltetrahydrofolate <=> Tetrahydrofolate + N-Formylmethionyl-tRNA (R03940, EC 2.1.2.9). Catalysed by methionyl-tRNA formyltransferase: fmt (BL02298).
L-Phenylalanine => L-Phenylalanyl-tRNA(Phe). ATP + L-Phenylalanine + tRNA(Phe) <=> AMP + Diphosphate + L-Phenylalanyl-tRNA(Phe) (R03660, EC 6.1.1.20). Catalysed by phenylalanyl-tRNA synthetase alpha chain: pheS (BL00340); phenylalanyl-tRNA synthetase beta chain: pheT (BL00339).
L-Proline => L-Prolyl-tRNA(Pro). ATP + L-Proline + tRNA(Pro) <=> AMP + Diphosphate + L-Prolyl-tRNA(Pro) (R03661, EC 6.1.1.15). Catalysed by prolyl-tRNA synthetase: proS (BL01235).
L-Serine => L-Seryl-tRNA(Ser). ATP + L-Serine + tRNA(Ser) <=> AMP + Diphosphate + L-Seryl-tRNA(Ser) (R03662, EC 6.1.1.11). Catalysed by seryl-tRNA synthetase: serS (BL02355).
L-Threonine => L-Threonyl-tRNA(Thr). ATP + L-Threonine + tRNA(Thr) <=> AMP + Diphosphate + L-Threonyl-tRNA(Thr) (R03663, EC 6.1.1.3). Catalysed by threonyl-tRNA synthetase: thrS (BL00382), thrZ (BL00136).
L-Tryptophan => L-Tryptophanyl-tRNA(Trp). ATP + L-Tryptophan + tRNA(Trp) <=> AMP + Diphosphate + L-Tryptophanyl-tRNA(Trp) (R03664, EC 6.1.1.2). Catalysed by tryptophanyl-tRNA synthetase: trpS (BL03339).
L-Valine => L-Valyl-tRNA(Val). ATP + L-Valine + tRNA(Val) <=> AMP + Diphosphate + L-Valyl-tRNA(Val) (R03665, EC 6.1.1.9). Catalysed by valyl-tRNA synthetase: valS (BL00631).
L-Aspartate => L-Aspartyl-tRNA(Asp). tRNA(Asp) + L-Aspartate + ATP <=> L-Aspartyl-tRNA(Asp) + Diphosphate + AMP (R05577, EC 6.1.1.12). Catalysed by aspartyl-tRNA synthetase: aspS (BL05288).
L-Glutamate => L-Glutamyl-tRNA(Glu). tRNA(Glu) + L-Glutamate + ATP <=> L-Glutamyl-tRNA(Glu) + Diphosphate + AMP (R05578, EC 6.1.1.24). Catalysed by nondiscriminating glutamyl-tRNA synthetase: gltX.
L-Serine => L-Seryl-tRNA(Sec). ATP + L-Serine + tRNA(Sec) <=> AMP + Diphosphate + L-Seryl-tRNA(Sec) (R08218, EC 6.1.1.11). Catalysed by seryl-tRNA synthetase: serS.

## Other genes on the map
BL_trna_0002: tRNA-Ala [K14218]
BL_trna_0005: tRNA-Ala [K14218]
BL_trna_0059: tRNA-Ala [K14218]
BL_trna_0067: tRNA-Ala [K14218]
BL_trna_0046: tRNA-Arg [K14219]
BL_trna_0044: tRNA-Arg [K14219]
BL_trna_0068: tRNA-Arg [K14219]
BL_trna_0022: tRNA-Arg [K14219]
BL_trna_0061: tRNA-Arg [K14219]
BL_trna_0008: tRNA-OTHER [K14220]
BL_trna_0049: tRNA-Asn [K14220]
BL_trna_0026: tRNA-Asn [K14220]
BL_trna_0015: tRNA-Asn [K14220]
BL_trna_0025: tRNA-Asp [K14221]
BL_trna_0054: tRNA-Asp [K14221]
BL_trna_0031: tRNA-Asp [K14221]
BL_trna_0070: tRNA-Asp [K14221]
BL_trna_0039: tRNA-Cys [K14222]
BL_trna_0018: tRNA-Gln [K14223]
BL_trna_0014: tRNA-Gln [K14223]
BL_trna_0037: tRNA-Gln [K14223]
BL_trna_0045: tRNA-Gln [K14223]
BL_trna_0028: tRNA-Glu [K14224]
BL_trna_0047: tRNA-Glu [K14224]
BL_trna_0007: tRNA-Glu [K14224]
BL_trna_0017: tRNA-Glu [K14224]
BL_trna_0071: tRNA-Glu [K14224]
BL_trna_0010: tRNA-Glu [K14224]
BL_trna_0042: tRNA-Gly [K14225]
BL_trna_0051: tRNA-Gly [K14225]
BL_trna_0023: tRNA-Gly [K14225]
BL_trna_0038: tRNA-Gly [K14225]
BL_trna_0062: tRNA-Gly [K14225]
BL_trna_0052: tRNA-His [K14226]
BL_trna_0036: tRNA-His [K14226]
BL_trna_0001: tRNA-Ile [K14227]
BL_trna_0004: tRNA-Ile [K14227]
BL_trna_0050: tRNA-Ile [K14227]
BL_trna_0041: tRNA-Leu [K14228]
BL_trna_0040: tRNA-Leu [K14228]
BL_trna_0063: tRNA-Leu [K14228]
BL_trna_0021: tRNA-Leu [K14228]
BL_trna_0020: tRNA-Leu [K14228]
BL_trna_0019: tRNA-Lys [K14229]
BL_trna_0072: tRNA-Lys [K14229]
BL_trna_0064: tRNA-Lys [K14229]
BL_trna_0006: tRNA-Met [K14230]
BL_trna_0058: tRNA-Met [K14230]
BL_trna_0057: tRNA-Met [K14230]
BL_trna_0024: tRNA-Met [K14230]
BL_trna_0030: tRNA-Met [K14230]
BL_trna_0055: tRNA-Met [K14230]
BL_trna_0032: tRNA-Phe [K14231]
BL_trna_0053: tRNA-Phe [K14231]
BL_trna_0069: tRNA-Phe [K14231]
BL_trna_0060: tRNA-Pro [K14232]
BL_trna_0003: tRNA-Ser [K14233]
BL_trna_0056: tRNA-Ser [K14233]
BL_trna_0016: tRNA-Ser [K14233]
BL_trna_0048: tRNA-Ser [K14233]
BL_trna_0027: tRNA-Ser [K14233]
BL_trna_0009: tRNA-Thr [K14234]
BL_trna_0065: tRNA-Thr [K14234]
BL_trna_0033: tRNA-Thr [K14234]
BL_trna_0012: tRNA-Thr [K14234]
BL_trna_0035: tRNA-Trp [K14235]
BL_trna_0013: tRNA-Tyr [K14236]
BL_trna_0034: tRNA-Tyr [K14236]
BL_trna_0011: tRNA-Val [K14237]
BL_trna_0066: tRNA-Val [K14237]
BL_trna_0029: tRNA-Val [K14237]
BL_trna_0043: tRNA-Val [K14237]

## Compounds on the reference map, across all species
L-Glutamate; Glycine; L-Alanine; L-Lysine; L-Aspartate; L-Arginine; L-Glutamine; L-Serine; L-Methionine; L-Tryptophan; L-Phenylalanine; L-Tyrosine; L-Cysteine; Tetrahydrofolate; L-Leucine; L-Histidine; L-Proline; L-Asparagine; L-Valine; L-Threonine; 10-Formyltetrahydrofolate; L-Isoleucine; L-Alanyl-tRNA; O-Phospho-L-serine; L-Lysyl-tRNA; L-Leucyl-tRNA; L-Arginyl-tRNA(Arg); Glutaminyl-tRNA; Glycyl-tRNA(Gly); L-Methionyl-tRNA; L-Seryl-tRNA(Ser); L-Valyl-tRNA(Val); L-Prolyl-tRNA(Pro); L-Tyrosyl-tRNA(Tyr); L-Aspartyl-tRNA(Asp); L-Glutamyl-tRNA(Glu); L-Histidyl-tRNA(His); L-Threonyl-tRNA(Thr); L-Cysteinyl-tRNA(Cys); L-Isoleucyl-tRNA(Ile); N-Formylmethionyl-tRNA; L-Asparaginyl-tRNA(Asn); L-Phenylalanyl-tRNA(Phe); L-Tryptophanyl-tRNA(Trp); L-Glutamyl-tRNA(Gln); L-Aspartyl-tRNA(Asn); L-Seryl-tRNA(Sec); L-Selenocysteinyl-tRNA(Sec); L-Pyrrolysine; O-Phosphoseryl-tRNA(Sec); O-Phosphoseryl-tRNA(Cys); L-Pyrrolysyl-tRNA(Pyl)

The pathway described above: Aminoacyl-tRNA biosynthesis - Bacillus licheniformis ATCC 14580
KEGG pathway bli00970
Class: Genetic Information Processing > Translation

## Related pathways
Alanine, aspartate and glutamate metabolism; Glycine, serine and threonine metabolism; Cysteine and methionine metabolism; Valine, leucine and isoleucine biosynthesis; Lysine biosynthesis; Arginine and proline metabolism; Histidine metabolism; Tryptophan metabolism; Phenylalanine, tyrosine and tryptophan biosynthesis
